Organism: Acinetobacter stercoris. Proteins placed by automatic annotation (unreviewed entries).

Sub-pathway: chorismate from D-erythrose 4-phosphate and phosphoenolpyruvate
Step 1 of 7: 3-deoxy-7-phosphoheptulonate synthase (EC 2.5.1.54). Genes: aroF_1 (KPC_1257, A0A2U3MXP7), aroF_2 (KPC_2468, A0A2U3N0T6)
  D-erythrose 4-phosphate + phosphoenolpyruvate + H2O = 7-phospho-2-dehydro-3-deoxy-D-arabino-heptonate + phosphate [RHEA:14717]
Step 2 of 7: 3-dehydroquinate synthase (EC 4.2.3.4). Genes: aroB (KPC_0015, A0A2U3MTQ7)
  7-phospho-2-dehydro-3-deoxy-D-arabino-heptonate = 3-dehydroquinate + phosphate [RHEA:21968]
Step 3 of 7: 3-dehydroquinate dehydratase (EC 4.2.1.10). Genes: aroQ (KPC_1099, A0A2U3MWY2)
  3-dehydroquinate = 3-dehydroshikimate + H2O [RHEA:21096]
Step 4 of 7: shikimate dehydrogenase (NADP(+)) (EC 1.1.1.25). Genes: aroE (KPC_0403, A0A2U3MV31)
  shikimate + NADP(+) = 3-dehydroshikimate + NADPH + H(+) [RHEA:17737]
Step 5 of 7: shikimate kinase (EC 2.7.1.71). Genes: aroK (KPC_0014, A0A2U3MTT7)
  shikimate + ATP = 3-phosphoshikimate + ADP + H(+) [RHEA:13121]
Step 6 of 7: 3-phosphoshikimate 1-carboxyvinyltransferase (EC 2.5.1.19). Genes: aroA (KPC_2549, A0A2U3N121)
  3-phosphoshikimate + phosphoenolpyruvate = 5-O-(1-carboxyvinyl)-3-phosphoshikimate + phosphate [RHEA:21256]
Step 7 of 7: chorismate synthase (EC 4.2.3.5). Genes: aroC (KPC_2646, A0A2U3N1C9)
  5-O-(1-carboxyvinyl)-3-phosphoshikimate = chorismate + phosphate [RHEA:21020]

Pathway: chorismate biosynthesis (metabolic intermediate biosynthesis) in Acinetobacter stercoris.
